Coenzyme metabolism > chlorophyll metabolism > chlorophyll biosynthesis
Triticum aestivum, MapMan bin assignment (PLAZA 5.0)

Identifier: 7.13.1
Parent bin: Coenzyme metabolism > chlorophyll metabolism
Child terms with annotated genes: Coenzyme metabolism > chlorophyll metabolism > chlorophyll biosynthesis > magnesium-chelatase complex (12); Coenzyme metabolism > chlorophyll metabolism > chlorophyll biosynthesis > Mg-protoporphyrin IX O-methyltransferase (CHLM) (3); Coenzyme metabolism > chlorophyll metabolism > chlorophyll biosynthesis > Mg-protoporphyrin IX monomethylester cyclase complex (6); Coenzyme metabolism > chlorophyll metabolism > chlorophyll biosynthesis > protochlorophyllide oxidoreductase (POR) activities (15); Coenzyme metabolism > chlorophyll metabolism > chlorophyll biosynthesis > chlorophyll synthase (CHLG) (3); Coenzyme metabolism > chlorophyll metabolism > chlorophyll biosynthesis > chlorophyllide a oxygenase (CAO) (3); Coenzyme metabolism > chlorophyll metabolism > chlorophyll biosynthesis > divinyl chlorophyllide-a 8-vinyl-reductase (DVR) (4); Coenzyme metabolism > chlorophyll metabolism > chlorophyll biosynthesis > de novo phytyl-diphosphate biosynthesis (6)

Coenzyme metabolism > chlorophyll metabolism > chlorophyll biosynthesis > magnesium-chelatase complex (12):
- LOC123043911 (magnesium-chelatase subunit ChlH, chloroplastic)
- LOC123051777 (magnesium-chelatase subunit ChlH, chloroplastic)
- LOC123091168 (tetrapyrrole-binding protein, chloroplastic)
- LOC123105590 (magnesium-chelatase subunit ChlD, chloroplastic)
- LOC123113899 (magnesium-chelatase subunit ChlD, chloroplastic)
- LOC123123406 (magnesium-chelatase subunit ChlD, chloroplastic)
- LOC123149231 (magnesium-chelatase subunit ChlI, chloroplastic)
- LOC123156871 (magnesium-chelatase subunit ChlI, chloroplastic)
- LOC123164936 (magnesium-chelatase subunit ChlI, chloroplastic)
- LOC123187682 (magnesium-chelatase subunit ChlH, chloroplastic)
- TraesCS4A03G0615900
- TraesCS4D03G0155400

Coenzyme metabolism > chlorophyll metabolism > chlorophyll biosynthesis > Mg-protoporphyrin IX O-methyltransferase (CHLM) (3):
LOC123088190, LOC123150581, LOC123166960

Coenzyme metabolism > chlorophyll metabolism > chlorophyll biosynthesis > Mg-protoporphyrin IX monomethylester cyclase complex (6):
LOC123078196 LOC123097574 LOC100037649 LOC123085767 LOC123092236 LOC123061131

Coenzyme metabolism > chlorophyll metabolism > chlorophyll biosynthesis > protochlorophyllide oxidoreductase (POR) activities (15):
- LOC100415829 (protein CHAPERONE-LIKE PROTEIN OF POR1, chloroplastic)
- LOC100415830 (protein CHAPERONE-LIKE PROTEIN OF POR1, chloroplastic)
- LOC123047417 (protochlorophyllide reductase A, chloroplastic)
- LOC123047424 (protochlorophyllide reductase B, chloroplastic)
- LOC123055219 (protochlorophyllide reductase A, chloroplastic-like)
- LOC123092721 (protein CHAPERONE-LIKE PROTEIN OF POR1, chloroplastic)
- LOC123098018 (protein CHAPERONE-LIKE PROTEIN OF POR1, chloroplastic)
- LOC123103648 (protein CHAPERONE-LIKE PROTEIN OF POR1, chloroplastic)
- LOC123111857 (protein CHAPERONE-LIKE PROTEIN OF POR1, chloroplastic)
- LOC123121425 (protein CHAPERONE-LIKE PROTEIN OF POR1, chloroplastic)
- LOC123122747 (protochlorophyllide reductase B, chloroplastic)
- LOC123160945 (protein CHAPERONE-LIKE PROTEIN OF POR1, chloroplastic)
- LOC123181244 (protochlorophyllide reductase B, chloroplastic)
- LOC123191057 (protochlorophyllide reductase A, chloroplastic-like)
- TraesCS2D03G1257500

Coenzyme metabolism > chlorophyll metabolism > chlorophyll biosynthesis > chlorophyll synthase (CHLG) (3):
LOC123129081, LOC123181728, LOC123052740

Coenzyme metabolism > chlorophyll metabolism > chlorophyll biosynthesis > chlorophyllide a oxygenase (CAO) (3):
LOC123063545, LOC123072674, LOC123080857

Coenzyme metabolism > chlorophyll metabolism > chlorophyll biosynthesis > divinyl chlorophyllide-a 8-vinyl-reductase (DVR) (4):
LOC123085862, LOC123129079, LOC123139971, LOC123146248

Coenzyme metabolism > chlorophyll metabolism > chlorophyll biosynthesis > de novo phytyl-diphosphate biosynthesis (6):
LOC123061037, LOC123069628, LOC123128382, LOC780623, LOC123138239, LOC123078110
